Organism: Brumimicrobium aurantiacum. Proteins placed by automatic annotation (unreviewed entries).

Member: glycerol-3-phosphate dehydrogenase [NAD(P)(+)] (EC 1.1.1.94); glycerol-3-phosphate dehydrogenase (NAD(+)) (EC 1.1.1.8). Genes: gpsA (DXU93_13525, A0A3E1EV51)
  sn-glycerol 3-phosphate + NAD(+) = dihydroxyacetone phosphate + NADH + H(+) [RHEA:11092]
  sn-glycerol 3-phosphate + NADP(+) = dihydroxyacetone phosphate + NADPH + H(+) [RHEA:11096]

Pathway: glycerophospholipid metabolism (membrane lipid metabolism) in Brumimicrobium aurantiacum.
